Organism: Sulfuracidifex metallicus DSM 6482 = JCM 9184. Proteins placed by automatic annotation (unreviewed entries).

Sub-pathway: FMN from riboflavin (CTP route)
Step 1 of 1: CTP-dependent riboflavin kinase (EC 2.7.1.161). Genes: ribK (GC250_00600, A0A6A9QFJ0)
  riboflavin + CTP = CDP + FMN + H(+) [RHEA:25021]

Pathway: FMN biosynthesis (cofactor biosynthesis) in Sulfuracidifex metallicus DSM 6482 = JCM 9184.
